L-isoleucine biosynthesis in Acidocella aminolytica 101 = DSM 11237

Class: Amino-acid biosynthesis. Proteins placed by automatic annotation (unreviewed entries).

Sub-pathway: L-isoleucine from 2-oxobutanoate
Step 1 of 4: acetolactate synthase (EC 2.2.1.6). Genes: Aam_049_014 (A0A0D6PFQ7), Aam_049_013 (A0A0D6PGK7)
  2 pyruvate + H(+) = (2S)-2-acetolactate + CO2 [RHEA:25249]
Step 2 of 4: ketol-acid reductoisomerase (NADP(+)) (EC 1.1.1.86); ketol-acid reductoisomerase [NAD(P)(+)] (EC 1.1.1.383). Genes: ilvC (Aam_047_067, A0A0D6PGI2)
  (2R)-2,3-dihydroxy-3-methylbutanoate + NADP(+) = (2S)-2-acetolactate + NADPH + H(+) [RHEA:22068]
  (2R,3R)-2,3-dihydroxy-3-methylpentanoate + NADP(+) = (S)-2-ethyl-2-hydroxy-3-oxobutanoate + NADPH + H(+) [RHEA:13493]
Step 3 of 4: dihydroxy-acid dehydratase (EC 4.2.1.9). Genes: ilvD (Aam_039_032, A0A0D6PEH9)
  (2R)-2,3-dihydroxy-3-methylbutanoate = 3-methyl-2-oxobutanoate + H2O [RHEA:24809]
  (2R,3R)-2,3-dihydroxy-3-methylpentanoate = (S)-3-methyl-2-oxopentanoate + H2O [RHEA:27694]
Step 4 of 4: branched-chain-amino-acid transaminase (EC 2.6.1.42). Genes: ilvE (Aam_066_040, A0A0D6PHW9)
  L-leucine + 2-oxoglutarate = 4-methyl-2-oxopentanoate + L-glutamate [RHEA:18321]
  L-valine + 2-oxoglutarate = 3-methyl-2-oxobutanoate + L-glutamate [RHEA:24813]
  L-isoleucine + 2-oxoglutarate = (S)-3-methyl-2-oxopentanoate + L-glutamate [RHEA:24801]
